Organism: Nicotiana sylvestris
Source: PlantRegMap (part 2 of 4)

Genes with the motif in their promoter, continued:
LOC104219782 LOC104219783 LOC104219785 LOC104219787 LOC104219788 LOC104219789 LOC104219792 LOC104219793 LOC104219814 LOC104219824 LOC104219831 LOC104219844 LOC104219853 LOC104219859 LOC104219860 LOC104219871 LOC104219875 LOC104219881 LOC104219889 LOC104219890 LOC104219892 LOC104219898 LOC104219919 LOC104219929 LOC104219930
LOC104219942 LOC104219950 LOC104219956 LOC104219957 LOC104219959 LOC104219961 LOC104219976 LOC104219978 LOC104219992 LOC104219993 LOC104220001 LOC104220004 LOC104220010 LOC104220013 LOC104220017 LOC104220020 LOC104220028 LOC104220029 LOC104220036 LOC104220044 LOC104220045 LOC104220052 LOC104220062 LOC104220068 LOC104220070
LOC104220074 LOC104220086 LOC104220088 LOC104220090 LOC104220091 LOC104220094 LOC104220112 LOC104220115 LOC104220116 LOC104220118 LOC104220121 LOC104220124 LOC104220125 LOC104220129 LOC104220133 LOC104220139 LOC104220140 LOC104220146 LOC104220150 LOC104220152 LOC104220153 LOC104220155 LOC104220157 LOC104220159 LOC104220160
LOC104220170 LOC104220172 LOC104220173 LOC104220188 LOC104220194 LOC104220197 LOC104220199 LOC104220213 LOC104220240 LOC104220247 LOC104220262 LOC104220263 LOC104220266 LOC104220268 LOC104220276 LOC104220280 LOC104220288 LOC104220289 LOC104220296 LOC104220298 LOC104220310 LOC104220319 LOC104220320 LOC104220332 LOC104220335
LOC104220342 LOC104220348 LOC104220354 LOC104220358 LOC104220363 LOC104220364 LOC104220369 LOC104220375 LOC104220376 LOC104220379 LOC104220382 LOC104220388 LOC104220390 LOC104220411 LOC104220424 LOC104220431 LOC104220434 LOC104220451 LOC104220453 LOC104220454 LOC104220455 LOC104220458 LOC104220463 LOC104220467 LOC104220471
LOC104220472 LOC104220478 LOC104220483 LOC104220494 LOC104220495 LOC104220501 LOC104220511 LOC104220516 LOC104220521 LOC104220531 LOC104220533 LOC104220535 LOC104220542 LOC104220549 LOC104220550 LOC104220559 LOC104220560 LOC104220563 LOC104220566 LOC104220574 LOC104220576 LOC104220578 LOC104220583 LOC104220589 LOC104220602
LOC104220614 LOC104220620 LOC104220622 LOC104220623 LOC104220626 LOC104220629 LOC104220631 LOC104220633 LOC104220639 LOC104220641 LOC104220646 LOC104220649 LOC104220655 LOC104220660 LOC104220671 LOC104220674 LOC104220677 LOC104220685 LOC104220687 LOC104220688 LOC104220689 LOC104220697 LOC104220709 LOC104220727 LOC104220732
LOC104220743 LOC104220744 LOC104220747 LOC104220749 LOC104220750 LOC104220752 LOC104220758 LOC104220771 LOC104220774 LOC104220775 LOC104220776 LOC104220788 LOC104220789 LOC104220791 LOC104220795 LOC104220806 LOC104220816 LOC104220828 LOC104220841 LOC104220848 LOC104220852 LOC104220853 LOC104220854 LOC104220856 LOC104220858
LOC104220862 LOC104220867 LOC104220877 LOC104220885 LOC104220891 LOC104220892 LOC104220893 LOC104220898 LOC104220900 LOC104220901 LOC104220917 LOC104220918 LOC104220920 LOC104220921 LOC104220923 LOC104220924 LOC104220925 LOC104220927 LOC104220928 LOC104220939 LOC104220940 LOC104220942 LOC104220950 LOC104220951 LOC104220952
LOC104220959 LOC104220966 LOC104220974 LOC104220977 LOC104220984 LOC104220986 LOC104220987 LOC104220989 LOC104220990 LOC104221002 LOC104221008 LOC104221009 LOC104221014 LOC104221022 LOC104221023 LOC104221027 LOC104221037 LOC104221039 LOC104221048 LOC104221052 LOC104221060 LOC104221061 LOC104221065 LOC104221069 LOC104221071
LOC104221082 LOC104221084 LOC104221093 LOC104221101 LOC104221105 LOC104221121 LOC104221131 LOC104221134 LOC104221140 LOC104221149 LOC104221161 LOC104221163 LOC104221166 LOC104221168 LOC104221182 LOC104221191 LOC104221192 LOC104221194 LOC104221196 LOC104221204 LOC104221208 LOC104221209 LOC104221219 LOC104221220 LOC104221228
LOC104221229 LOC104221230 LOC104221231 LOC104221241 LOC104221242 LOC104221244 LOC104221245 LOC104221251 LOC104221252 LOC104221258 LOC104221264 LOC104221271 LOC104221287 LOC104221296 LOC104221298 LOC104221303 LOC104221316 LOC104221321 LOC104221331 LOC104221339 LOC104221352 LOC104221355 LOC104221357 LOC104221360 LOC104221363
LOC104221370 LOC104221373 LOC104221380 LOC104221383 LOC104221384 LOC104221393 LOC104221401 LOC104221410 LOC104221411 LOC104221415 LOC104221419 LOC104221420 LOC104221422 LOC104221424 LOC104221426 LOC104221428 LOC104221439 LOC104221442 LOC104221443 LOC104221448 LOC104221452 LOC104221453 LOC104221455 LOC104221461 LOC104221469
LOC104221471 LOC104221476 LOC104221477 LOC104221478 LOC104221485 LOC104221489 LOC104221490 LOC104221495 LOC104221497 LOC104221502 LOC104221510 LOC104221518 LOC104221523 LOC104221529 LOC104221530 LOC104221541 LOC104221546 LOC104221547 LOC104221548 LOC104221551 LOC104221555 LOC104221562 LOC104221573 LOC104221577 LOC104221579
LOC104221584 LOC104221587 LOC104221588 LOC104221596 LOC104221599 LOC104221604 LOC104221605 LOC104221608 LOC104221610 LOC104221623 LOC104221630 LOC104221640 LOC104221657 LOC104221665 LOC104221670 LOC104221681 LOC104221687 LOC104221688 LOC104221695 LOC104221702 LOC104221716 LOC104221722 LOC104221732 LOC104221735 LOC104221746
LOC104221749 LOC104221760 LOC104221762 LOC104221764 LOC104221769 LOC104221775 LOC104221776 LOC104221784 LOC104221790 LOC104221801 LOC104221805 LOC104221806 LOC104221814 LOC104221815 LOC104221820 LOC104221825 LOC104221830 LOC104221838 LOC104221840 LOC104221843 LOC104221844 LOC104221846 LOC104221858 LOC104221860 LOC104221871
LOC104221872 LOC104221873 LOC104221883 LOC104221901 LOC104221906 LOC104221910 LOC104221915 LOC104221920 LOC104221925 LOC104221928 LOC104221931 LOC104221932 LOC104221937 LOC104221940 LOC104221941 LOC104221946 LOC104221947 LOC104221954 LOC104221959 LOC104221960 LOC104221961 LOC104221962 LOC104221963 LOC104221965 LOC104221966
LOC104221967 LOC104221968 LOC104221973 LOC104221974 LOC104221981 LOC104221985 LOC104221990 LOC104221992 LOC104221999 LOC104222001 LOC104222008 LOC104222013 LOC104222014 LOC104222023 LOC104222038 LOC104222042 LOC104222043 LOC104222055 LOC104222056 LOC104222063 LOC104222071 LOC104222086 LOC104222098 LOC104222099 LOC104222100
LOC104222101 LOC104222108 LOC104222109 LOC104222116 LOC104222125 LOC104222133 LOC104222135 LOC104222141 LOC104222143 LOC104222151 LOC104222154 LOC104222157 LOC104222160 LOC104222176 LOC104222178 LOC104222193 LOC104222194 LOC104222198 LOC104222204 LOC104222217 LOC104222218 LOC104222224 LOC104222229 LOC104222247 LOC104222260
LOC104222263 LOC104222265 LOC104222274 LOC104222281 LOC104222290 LOC104222299 LOC104222305 LOC104222311 LOC104222319 LOC104222327 LOC104222331 LOC104222343 LOC104222353 LOC104222354 LOC104222359 LOC104222362 LOC104222364 LOC104222366 LOC104222367 LOC104222372 LOC104222389 LOC104222390 LOC104222393 LOC104222401 LOC104222416
LOC104222433 LOC104222436 LOC104222442 LOC104222443 LOC104222444 LOC104222448 LOC104222449 LOC104222454 LOC104222455 LOC104222458 LOC104222459 LOC104222465 LOC104222470 LOC104222474 LOC104222475 LOC104222476 LOC104222485 LOC104222507 LOC104222508 LOC104222519 LOC104222520 LOC104222525 LOC104222526 LOC104222552 LOC104222556
LOC104222557 LOC104222568 LOC104222571 LOC104222581 LOC104222582 LOC104222585 LOC104222592 LOC104222602 LOC104222608 LOC104222616 LOC104222621 LOC104222625 LOC104222626 LOC104222639 LOC104222640 LOC104222642 LOC104222649 LOC104222655 LOC104222673 LOC104222679 LOC104222684 LOC104222685 LOC104222691 LOC104222692 LOC104222703
LOC104222706 LOC104222710 LOC104222711 LOC104222714 LOC104222718 LOC104222725 LOC104222738 LOC104222743 LOC104222748 LOC104222754 LOC104222767 LOC104222780 LOC104222782 LOC104222783 LOC104222798 LOC104222800 LOC104222806 LOC104222812 LOC104222817 LOC104222825 LOC104222826 LOC104222829 LOC104222836 LOC104222840 LOC104222848
LOC104222860 LOC104222863 LOC104222870 LOC104222872 LOC104222874 LOC104222881 LOC104222894 LOC104222895 LOC104222899 LOC104222902 LOC104222903 LOC104222908 LOC104222930 LOC104222935 LOC104222938 LOC104222946 LOC104222949 LOC104222953 LOC104222954 LOC104222967 LOC104222977 LOC104222984 LOC104222986 LOC104222988 LOC104222995
LOC104222997 LOC104222998 LOC104223001 LOC104223006 LOC104223020 LOC104223026 LOC104223040 LOC104223058 LOC104223063 LOC104223068 LOC104223071 LOC104223072 LOC104223076 LOC104223083 LOC104223094 LOC104223100 LOC104223107 LOC104223112 LOC104223113 LOC104223116 LOC104223121 LOC104223125 LOC104223129 LOC104223133 LOC104223135
LOC104223136 LOC104223141 LOC104223148 LOC104223149 LOC104223162 LOC104223163 LOC104223168 LOC104223170 LOC104223172 LOC104223176 LOC104223180 LOC104223186 LOC104223194 LOC104223197 LOC104223199 LOC104223220 LOC104223223 LOC104223224 LOC104223225 LOC104223233 LOC104223234 LOC104223236 LOC104223243 LOC104223252 LOC104223255
LOC104223256 LOC104223260 LOC104223266 LOC104223273 LOC104223293 LOC104223294 LOC104223296 LOC104223297 LOC104223298 LOC104223301 LOC104223303 LOC104223309 LOC104223317 LOC104223319 LOC104223332 LOC104223342 LOC104223343 LOC104223344 LOC104223347 LOC104223368 LOC104223371 LOC104223373 LOC104223376 LOC104223378 LOC104223389
LOC104223394 LOC104223401 LOC104223405 LOC104223407 LOC104223437 LOC104223440 LOC104223443 LOC104223455 LOC104223456 LOC104223459 LOC104223461 LOC104223462 LOC104223465 LOC104223471 LOC104223473 LOC104223474 LOC104223477 LOC104223482 LOC104223483 LOC104223490 LOC104223505 LOC104223513 LOC104223519 LOC104223528 LOC104223536
LOC104223537 LOC104223562 LOC104223567 LOC104223569 LOC104223571 LOC104223573 LOC104223574 LOC104223577 LOC104223605 LOC104223608 LOC104223611 LOC104223613 LOC104223614 LOC104223623 LOC104223632 LOC104223636 LOC104223644 LOC104223648 LOC104223654 LOC104223657 LOC104223661 LOC104223662 LOC104223663 LOC104223689 LOC104223693
LOC104223698 LOC104223699 LOC104223703 LOC104223705 LOC104223711 LOC104223713 LOC104223716 LOC104223719 LOC104223721 LOC104223722 LOC104223725 LOC104223726 LOC104223728 LOC104223731 LOC104223736 LOC104223743 LOC104223744 LOC104223745 LOC104223746 LOC104223751 LOC104223755 LOC104223758 LOC104223759 LOC104223761 LOC104223762
LOC104223763 LOC104223775 LOC104223784 LOC104223785 LOC104223800 LOC104223807 LOC104223819 LOC104223832 LOC104223835 LOC104223838 LOC104223839 LOC104223840 LOC104223846 LOC104223868 LOC104223876 LOC104223882 LOC104223884 LOC104223885 LOC104223892 LOC104223894 LOC104223899 LOC104223901 LOC104223914 LOC104223920 LOC104223924
LOC104223930 LOC104223931 LOC104223934 LOC104223936 LOC104223941 LOC104223946 LOC104223949 LOC104223951 LOC104223954 LOC104223956 LOC104223959 LOC104223963 LOC104223968 LOC104223969 LOC104223971 LOC104223974 LOC104223978 LOC104223980 LOC104223981 LOC104223985 LOC104223990 LOC104223995 LOC104223996 LOC104223997 LOC104224002
LOC104224007 LOC104224011 LOC104224014 LOC104224019 LOC104224021 LOC104224024 LOC104224031 LOC104224032 LOC104224035 LOC104224037 LOC104224039 LOC104224040 LOC104224041 LOC104224042 LOC104224065 LOC104224066 LOC104224069 LOC104224072 LOC104224073 LOC104224078 LOC104224084 LOC104224091 LOC104224100 LOC104224104 LOC104224108
LOC104224110 LOC104224112 LOC104224122 LOC104224123 LOC104224125 LOC104224127 LOC104224153 LOC104224157 LOC104224160 LOC104224161 LOC104224166 LOC104224169 LOC104224176 LOC104224181 LOC104224186 LOC104224190 LOC104224194 LOC104224202 LOC104224203 LOC104224208 LOC104224212 LOC104224221 LOC104224223 LOC104224228 LOC104224230
LOC104224237 LOC104224238 LOC104224239 LOC104224241 LOC104224259 LOC104224263 LOC104224267 LOC104224269 LOC104224273 LOC104224276 LOC104224277 LOC104224283 LOC104224284 LOC104224302 LOC104224303 LOC104224311 LOC104224315 LOC104224316 LOC104224321 LOC104224323 LOC104224348 LOC104224354 LOC104224357 LOC104224358 LOC104224360
LOC104224361 LOC104224380 LOC104224381 LOC104224384 LOC104224400 LOC104224403 LOC104224408 LOC104224414 LOC104224416 LOC104224421 LOC104224431 LOC104224433 LOC104224434 LOC104224437 LOC104224439 LOC104224442 LOC104224443 LOC104224450 LOC104224456 LOC104224460 LOC104224464 LOC104224469 LOC104224471 LOC104224479 LOC104224483
LOC104224489 LOC104224490 LOC104224492 LOC104224496 LOC104224503 LOC104224504 LOC104224508 LOC104224511 LOC104224515 LOC104224519 LOC104224522 LOC104224523 LOC104224524 LOC104224528 LOC104224538 LOC104224544 LOC104224545 LOC104224557 LOC104224559 LOC104224577 LOC104224581 LOC104224584 LOC104224586 LOC104224587 LOC104224589
LOC104224590 LOC104224591 LOC104224600 LOC104224606 LOC104224610 LOC104224611 LOC104224613 LOC104224614 LOC104224629 LOC104224630 LOC104224631 LOC104224639 LOC104224641 LOC104224642 LOC104224644 LOC104224650 LOC104224651 LOC104224658 LOC104224659 LOC104224662 LOC104224669 LOC104224675 LOC104224676 LOC104224691 LOC104224693
LOC104224699 LOC104224710 LOC104224717 LOC104224718 LOC104224723 LOC104224726 LOC104224730 LOC104224738 LOC104224740 LOC104224753 LOC104224754 LOC104224761 LOC104224764 LOC104224768 LOC104224772 LOC104224775 LOC104224782 LOC104224783 LOC104224785 LOC104224787 LOC104224789 LOC104224797 LOC104224808 LOC104224817 LOC104224821
LOC104224824 LOC104224827 LOC104224830 LOC104224832 LOC104224833 LOC104224835 LOC104224837 LOC104224838 LOC104224840 LOC104224844 LOC104224851 LOC104224855 LOC104224859 LOC104224860 LOC104224868 LOC104224883 LOC104224884 LOC104224885 LOC104224888 LOC104224903 LOC104224906 LOC104224916 LOC104224917 LOC104224920 LOC104224935
LOC104224936 LOC104224949 LOC104224951 LOC104224953 LOC104224956 LOC104224957 LOC104224967 LOC104224970 LOC104224972 LOC104224973 LOC104224975 LOC104224976 LOC104224979 LOC104224989 LOC104224996 LOC104225000 LOC104225003 LOC104225005 LOC104225008 LOC104225010 LOC104225011 LOC104225012 LOC104225014 LOC104225015 LOC104225019
LOC104225021 LOC104225022 LOC104225023 LOC104225029 LOC104225032 LOC104225040 LOC104225041 LOC104225043 LOC104225048 LOC104225052 LOC104225054 LOC104225068 LOC104225070 LOC104225071 LOC104225079 LOC104225083 LOC104225097 LOC104225099 LOC104225100 LOC104225103 LOC104225105 LOC104225106 LOC104225131 LOC104225135 LOC104225136
LOC104225137 LOC104225138 LOC104225139 LOC104225154 LOC104225157 LOC104225163 LOC104225169 LOC104225172 LOC104225173 LOC104225179 LOC104225181 LOC104225184 LOC104225191 LOC104225200 LOC104225201 LOC104225208 LOC104225210 LOC104225217 LOC104225223 LOC104225232 LOC104225245 LOC104225246 LOC104225249 LOC104225251 LOC104225253
LOC104225255 LOC104225262 LOC104225270 LOC104225274 LOC104225276 LOC104225295 LOC104225304 LOC104225308 LOC104225312 LOC104225316 LOC104225318 LOC104225324 LOC104225325 LOC104225328 LOC104225337 LOC104225342 LOC104225344 LOC104225347 LOC104225350 LOC104225351 LOC104225355 LOC104225365 LOC104225374 LOC104225377 LOC104225380
LOC104225382 LOC104225390 LOC104225419 LOC104225420 LOC104225422 LOC104225425 LOC104225427 LOC104225429 LOC104225434 LOC104225436 LOC104225457 LOC104225470 LOC104225475 LOC104225477 LOC104225483 LOC104225485 LOC104225486 LOC104225492 LOC104225497 LOC104225498 LOC104225501 LOC104225506 LOC104225507 LOC104225511 LOC104225516
LOC104225523 LOC104225524 LOC104225527 LOC104225529 LOC104225530 LOC104225533 LOC104225548 LOC104225551 LOC104225552 LOC104225555 LOC104225558 LOC104225562 LOC104225564 LOC104225569 LOC104225575 LOC104225581 LOC104225586 LOC104225593 LOC104225596 LOC104225600 LOC104225605 LOC104225607 LOC104225609 LOC104225612 LOC104225631
LOC104225640 LOC104225641 LOC104225643 LOC104225644 LOC104225646 LOC104225649 LOC104225650 LOC104225654 LOC104225655 LOC104225658 LOC104225662 LOC104225665 LOC104225666 LOC104225674 LOC104225676 LOC104225678 LOC104225680 LOC104225695 LOC104225703 LOC104225714 LOC104225716 LOC104225721 LOC104225731 LOC104225733 LOC104225737
LOC104225738 LOC104225741 LOC104225742 LOC104225745 LOC104225752 LOC104225760 LOC104225763 LOC104225765 LOC104225769 LOC104225783 LOC104225786 LOC104225787 LOC104225792 LOC104225795 LOC104225800 LOC104225807 LOC104225810 LOC104225814 LOC104225819 LOC104225832 LOC104225833 LOC104225844 LOC104225855 LOC104225862 LOC104225869
LOC104225881 LOC104225887 LOC104225890 LOC104225891 LOC104225893 LOC104225894 LOC104225900 LOC104225914 LOC104225929 LOC104225930 LOC104225935 LOC104225936 LOC104225947 LOC104225949 LOC104225950 LOC104225953 LOC104225957 LOC104225960 LOC104225961 LOC104225964 LOC104225973 LOC104225975 LOC104225983 LOC104225987 LOC104225989
LOC104225991 LOC104225992 LOC104225997 LOC104225998 LOC104225999 LOC104226003 LOC104226004 LOC104226009 LOC104226012 LOC104226016 LOC104226017 LOC104226023 LOC104226024 LOC104226025 LOC104226031 LOC104226034 LOC104226037 LOC104226044 LOC104226063 LOC104226064 LOC104226070 LOC104226076 LOC104226081 LOC104226082 LOC104226084
LOC104226089 LOC104226093 LOC104226094 LOC104226097 LOC104226113 LOC104226119 LOC104226123 LOC104226130 LOC104226132 LOC104226134 LOC104226135 LOC104226145 LOC104226157 LOC104226160 LOC104226167 LOC104226180 LOC104226183 LOC104226188 LOC104226189 LOC104226202 LOC104226212 LOC104226213 LOC104226218 LOC104226219 LOC104226229
LOC104226230 LOC104226231 LOC104226234 LOC104226241 LOC104226252 LOC104226254 LOC104226255 LOC104226262 LOC104226264 LOC104226268 LOC104226271 LOC104226274 LOC104226275 LOC104226277 LOC104226279 LOC104226287 LOC104226289 LOC104226303 LOC104226304 LOC104226312 LOC104226320 LOC104226322 LOC104226328 LOC104226330 LOC104226336
LOC104226344 LOC104226349 LOC104226350 LOC104226352 LOC104226354 LOC104226364 LOC104226368 LOC104226372 LOC104226378 LOC104226386 LOC104226387 LOC104226388 LOC104226395 LOC104226400 LOC104226401 LOC104226402 LOC104226405 LOC104226410 LOC104226411 LOC104226428 LOC104226431 LOC104226436 LOC104226437 LOC104226440 LOC104226449
LOC104226451 LOC104226454 LOC104226457 LOC104226458 LOC104226467 LOC104226475 LOC104226479 LOC104226480 LOC104226491 LOC104226494 LOC104226506 LOC104226507 LOC104226509 LOC104226512 LOC104226517 LOC104226520 LOC104226521 LOC104226528 LOC104226529 LOC104226531 LOC104226535 LOC104226536 LOC104226537 LOC104226547 LOC104226555
LOC104226557 LOC104226564 LOC104226567 LOC104226572 LOC104226585 LOC104226586 LOC104226589 LOC104226594 LOC104226597 LOC104226605 LOC104226614 LOC104226616 LOC104226619 LOC104226627 LOC104226638 LOC104226641 LOC104226642 LOC104226645 LOC104226651 LOC104226653 LOC104226659 LOC104226663 LOC104226665 LOC104226668 LOC104226669
LOC104226670 LOC104226671 LOC104226677 LOC104226681 LOC104226682 LOC104226683 LOC104226685 LOC104226694 LOC104226698 LOC104226699 LOC104226716 LOC104226721 LOC104226724 LOC104226731 LOC104226742 LOC104226743 LOC104226747 LOC104226753 LOC104226766 LOC104226767 LOC104226777 LOC104226780 LOC104226782 LOC104226786 LOC104226789
LOC104226793 LOC104226794 LOC104226800 LOC104226803 LOC104226812 LOC104226813 LOC104226815 LOC104226817 LOC104226819 LOC104226827 LOC104226828 LOC104226836 LOC104226837 LOC104226842 LOC104226848 LOC104226850 LOC104226861 LOC104226864 LOC104226866 LOC104226880 LOC104226890 LOC104226892 LOC104226895 LOC104226906 LOC104226910
LOC104226913 LOC104226927 LOC104226939 LOC104226941 LOC104226942 LOC104226950 LOC104226951 LOC104226962 LOC104226963 LOC104226969 LOC104226973 LOC104226974 LOC104226978 LOC104226983 LOC104226987 LOC104226989 LOC104226991 LOC104226995 LOC104226997 LOC104226998 LOC104227010 LOC104227020 LOC104227022 LOC104227023 LOC104227024
LOC104227029 LOC104227030 LOC104227035 LOC104227036 LOC104227040 LOC104227061 LOC104227063 LOC104227066 LOC104227079 LOC104227080 LOC104227083 LOC104227084 LOC104227091 LOC104227093 LOC104227095 LOC104227096 LOC104227107 LOC104227111 LOC104227115 LOC104227118 LOC104227119 LOC104227120 LOC104227121 LOC104227122 LOC104227135
LOC104227137 LOC104227140 LOC104227145 LOC104227146 LOC104227148 LOC104227154 LOC104227156 LOC104227159 LOC104227161 LOC104227162 LOC104227163 LOC104227166 LOC104227170 LOC104227182 LOC104227187 LOC104227191 LOC104227204 LOC104227206 LOC104227210 LOC104227212 LOC104227216 LOC104227217 LOC104227221 LOC104227222 LOC104227227
LOC104227229 LOC104227230 LOC104227235 LOC104227245 LOC104227246 LOC104227249 LOC104227255 LOC104227268 LOC104227275 LOC104227280 LOC104227281 LOC104227285 LOC104227288 LOC104227290 LOC104227295 LOC104227299 LOC104227304 LOC104227307 LOC104227314 LOC104227316 LOC104227327 LOC104227328 LOC104227330 LOC104227339 LOC104227349
LOC104227353 LOC104227356 LOC104227372 LOC104227380 LOC104227384 LOC104227396 LOC104227397 LOC104227407 LOC104227409 LOC104227413 LOC104227414 LOC104227423 LOC104227426 LOC104227427 LOC104227429 LOC104227459 LOC104227465 LOC104227467 LOC104227471 LOC104227472 LOC104227475 LOC104227478 LOC104227479 LOC104227481 LOC104227487
LOC104227488 LOC104227493 LOC104227497 LOC104227502 LOC104227512 LOC104227518 LOC104227521 LOC104227523 LOC104227528 LOC104227539 LOC104227541 LOC104227542 LOC104227557 LOC104227563 LOC104227571 LOC104227573 LOC104227580 LOC104227589 LOC104227594 LOC104227595 LOC104227599 LOC104227609 LOC104227610 LOC104227618 LOC104227619
LOC104227620 LOC104227629 LOC104227632 LOC104227633 LOC104227634 LOC104227642 LOC104227650 LOC104227651 LOC104227659 LOC104227662 LOC104227663 LOC104227669 LOC104227672 LOC104227674 LOC104227676 LOC104227677 LOC104227682 LOC104227696 LOC104227700 LOC104227703 LOC104227712 LOC104227716 LOC104227721 LOC104227722 LOC104227723
LOC104227728 LOC104227729 LOC104227745 LOC104227747 LOC104227750 LOC104227766 LOC104227767 LOC104227776 LOC104227791 LOC104227793 LOC104227794 LOC104227801 LOC104227803 LOC104227806 LOC104227809 LOC104227817 LOC104227820 LOC104227829 LOC104227830 LOC104227835 LOC104227851 LOC104227857 LOC104227861 LOC104227868 LOC104227869
LOC104227871 LOC104227872 LOC104227880 LOC104227881 LOC104227888 LOC104227889 LOC104227892 LOC104227895 LOC104227905 LOC104227925 LOC104227929 LOC104227935 LOC104227936 LOC104227944 LOC104227945 LOC104227947 LOC104227948 LOC104227949 LOC104227950 LOC104227955 LOC104227959 LOC104227963 LOC104227964 LOC104227969 LOC104227983
LOC104227984 LOC104227991 LOC104227995 LOC104227998 LOC104228003 LOC104228004 LOC104228009 LOC104228011 LOC104228020 LOC104228045 LOC104228048 LOC104228049 LOC104228057 LOC104228058 LOC104228066 LOC104228080 LOC104228087 LOC104228098 LOC104228101 LOC104228106 LOC104228110 LOC104228115 LOC104228119 LOC104228121 LOC104228128
LOC104228129 LOC104228144 LOC104228146 LOC104228153 LOC104228155 LOC104228168 LOC104228170 LOC104228171 LOC104228176 LOC104228179 LOC104228180 LOC104228181 LOC104228186 LOC104228187 LOC104228188 LOC104228192 LOC104228195 LOC104228200 LOC104228201 LOC104228203 LOC104228207 LOC104228210 LOC104228211 LOC104228215 LOC104228219
LOC104228223 LOC104228229 LOC104228233 LOC104228235 LOC104228236 LOC104228242 LOC104228248 LOC104228256 LOC104228262 LOC104228264 LOC104228274 LOC104228278 LOC104228280 LOC104228284 LOC104228297 LOC104228300 LOC104228302 LOC104228309 LOC104228311 LOC104228313 LOC104228320 LOC104228322 LOC104228332 LOC104228339 LOC104228341
LOC104228347 LOC104228348 LOC104228350 LOC104228352 LOC104228353 LOC104228355 LOC104228358 LOC104228361 LOC104228368 LOC104228369 LOC104228371 LOC104228381 LOC104228387 LOC104228393 LOC104228394 LOC104228396 LOC104228405 LOC104228406 LOC104228408 LOC104228414 LOC104228419 LOC104228421 LOC104228424 LOC104228438 LOC104228441
LOC104228452 LOC104228456 LOC104228457 LOC104228467 LOC104228470 LOC104228472 LOC104228474 LOC104228477 LOC104228489 LOC104228496 LOC104228497 LOC104228498 LOC104228509 LOC104228512 LOC104228522 LOC104228525 LOC104228534 LOC104228540 LOC104228541 LOC104228550 LOC104228552 LOC104228555 LOC104228563 LOC104228564 LOC104228575
LOC104228579 LOC104228580 LOC104228582 LOC104228583 LOC104228585 LOC104228588 LOC104228598 LOC104228618 LOC104228625 LOC104228627 LOC104228645 LOC104228646 LOC104228647 LOC104228652 LOC104228654 LOC104228657 LOC104228658 LOC104228664 LOC104228674 LOC104228676 LOC104228684 LOC104228686 LOC104228687 LOC104228702 LOC104228704
LOC104228706 LOC104228709 LOC104228712 LOC104228716 LOC104228720 LOC104228722 LOC104228723 LOC104228727 LOC104228741 LOC104228743 LOC104228746 LOC104228749 LOC104228752 LOC104228754 LOC104228755 LOC104228766 LOC104228767 LOC104228768 LOC104228769 LOC104228772 LOC104228773 LOC104228776 LOC104228778 LOC104228780 LOC104228785
LOC104228786 LOC104228794 LOC104228795 LOC104228798 LOC104228800 LOC104228812 LOC104228818 LOC104228828 LOC104228843 LOC104228844 LOC104228845 LOC104228854 LOC104228859 LOC104228896 LOC104228911 LOC104228924 LOC104228927 LOC104228931 LOC104228932 LOC104228933 LOC104228937 LOC104228938 LOC104228949 LOC104228950 LOC104228965
LOC104228978 LOC104228990 LOC104229003 LOC104229004 LOC104229006 LOC104229034 LOC104229043 LOC104229058 LOC104229060 LOC104229063 LOC104229064 LOC104229068 LOC104229070 LOC104229073 LOC104229076 LOC104229081 LOC104229096 LOC104229110 LOC104229111 LOC104229114 LOC104229119 LOC104229120 LOC104229122 LOC104229123 LOC104229137
LOC104229147 LOC104229149 LOC104229155 LOC104229164 LOC104229167 LOC104229171 LOC104229176 LOC104229178 LOC104229182 LOC104229193 LOC104229197 LOC104229203 LOC104229211 LOC104229220 LOC104229240 LOC104229249 LOC104229255 LOC104229256 LOC104229258 LOC104229260 LOC104229279 LOC104229282 LOC104229299 LOC104229310 LOC104229313
LOC104229314 LOC104229315 LOC104229322 LOC104229324 LOC104229325 LOC104229330 LOC104229336 LOC104229346 LOC104229348 LOC104229349 LOC104229353 LOC104229360 LOC104229362 LOC104229363 LOC104229365 LOC104229379 LOC104229386 LOC104229390 LOC104229398 LOC104229400 LOC104229410 LOC104229430 LOC104229431 LOC104229434 LOC104229435
LOC104229450 LOC104229457 LOC104229462 LOC104229463 LOC104229472 LOC104229474 LOC104229475 LOC104229481 LOC104229482 LOC104229484 LOC104229493 LOC104229500 LOC104229516 LOC104229521 LOC104229525 LOC104229530 LOC104229535 LOC104229544 LOC104229546 LOC104229548 LOC104229561 LOC104229567 LOC104229569 LOC104229585 LOC104229590
LOC104229592 LOC104229595 LOC104229597 LOC104229599 LOC104229600 LOC104229605 LOC104229606 LOC104229607 LOC104229609 LOC104229616 LOC104229623 LOC104229629 LOC104229649 LOC104229650 LOC104229653 LOC104229659 LOC104229667 LOC104229671 LOC104229676 LOC104229683 LOC104229687 LOC104229697 LOC104229698 LOC104229700 LOC104229703
LOC104229705 LOC104229713 LOC104229714 LOC104229716 LOC104229717 LOC104229719 LOC104229720 LOC104229721 LOC104229722 LOC104229725 LOC104229726 LOC104229731 LOC104229737 LOC104229740 LOC104229750 LOC104229754 LOC104229765 LOC104229771 LOC104229775 LOC104229780 LOC104229786 LOC104229788 LOC104229792 LOC104229805 LOC104229814
LOC104229819 LOC104229821 LOC104229822 LOC104229826 LOC104229827 LOC104229829 LOC104229832 LOC104229833 LOC104229839 LOC104229848 LOC104229850 LOC104229852 LOC104229856 LOC104229861 LOC104229862 LOC104229863 LOC104229864 LOC104229868 LOC104229869 LOC104229870 LOC104229873 LOC104229888 LOC104229889 LOC104229891 LOC104229894
LOC104229896 LOC104229905 LOC104229916 LOC104229927 LOC104229928 LOC104229930 LOC104229935 LOC104229936 LOC104229951 LOC104229953 LOC104229959 LOC104229960 LOC104229961 LOC104229974 LOC104229979 LOC104229981 LOC104229993 LOC104229994 LOC104230009 LOC104230012 LOC104230021 LOC104230022 LOC104230030 LOC104230036 LOC104230037

Regulon: LOC104214892 targets
